A KEGG organism pathway
Organism: Billgrantia diversa (Prokaryotes > Bacteria > other Gammaproteobacteria > Billgrantia)
Projected from a reference pathway through KEGG orthologs, so not all of it need apply to this organism.

[Reactions]
* L-Aspartate => 4-Phospho-L-aspartate. ATP + L-Aspartate <=> ADP + 4-Phospho-L-aspartate (R00480, EC 2.7.2.4). Catalysed by aspartate kinase: HNO52_02895, HNO52_19760.
* Sulfate => Adenylyl sulfate. ATP + Sulfate <=> Diphosphate + Adenylyl sulfate (R00529, EC 2.7.7.4). Catalysed by bifunctional enzyme CysN/CysC: cysN (HNO52_02120); sulfate adenylyltransferase subunit 1: cysN (HNO52_14845); sulfate adenylyltransferase subunit 2: cysD (HNO52_02115), cysD (HNO52_14850).
* Pyruvate + L-Aspartate 4-semialdehyde => (2S,4S)-4-Hydroxy-2,3,4,5-tetrahydrodipicolinate. L-Aspartate 4-semialdehyde + Pyruvate <=> (2S,4S)-4-Hydroxy-2,3,4,5-tetrahydrodipicolinate + H2O (R10147, EC 4.3.3.7). Catalysed by 4-hydroxy-tetrahydrodipicolinate synthase: HNO52_04170.
* (2S,4S)-4-Hydroxy-2,3,4,5-tetrahydrodipicolinate => 2,3,4,5-Tetrahydrodipicolinate. 2,3,4,5-Tetrahydrodipicolinate + NAD+ + H2O <=> (2S,4S)-4-Hydroxy-2,3,4,5-tetrahydrodipicolinate + NADH + H+ (R04198, EC 1.17.1.8). Catalysed by 4-hydroxy-tetrahydrodipicolinate reductase: dapB (HNO52_19675).
* (2S,4S)-4-Hydroxy-2,3,4,5-tetrahydrodipicolinate => 2,3,4,5-Tetrahydrodipicolinate. 2,3,4,5-Tetrahydrodipicolinate + NADP+ + H2O <=> (2S,4S)-4-Hydroxy-2,3,4,5-tetrahydrodipicolinate + NADPH + H+ (R04199, EC 1.17.1.8). Catalysed by 4-hydroxy-tetrahydrodipicolinate reductase: dapB.

[Other genes on the map]
* asd (HNO52_12655): (GenBank) aspartate-semialdehyde dehydrogenase [K00133; EC 1.2.1.11]

Name of this pathway: Monobactam biosynthesis - Billgrantia diversa
KEGG pathway hamc00261
Class: Metabolism > Biosynthesis of other secondary metabolites
